# Carbon fixation in photosynthetic organisms - Altererythrobacter arenosus
KEGG pathway altc00710
Organism: Altererythrobacter arenosus (Prokaryotes > Bacteria > Alphaproteobacteria > Altererythrobacter)
Genes are placed on KEGG's reference pathway by orthology. The organism may not use every step.
Only part of this genome's gene assignments is listed here.
Class: Metabolism > Energy metabolism

CAM (Crassulacean acid metabolism), dark (module M00168, complete in this genome)
(1) Phosphoenolpyruvate + CO2 => Oxaloacetate. Orthophosphate + Oxaloacetate <=> H2O + Phosphoenolpyruvate + CO2 (R00345, EC 4.1.1.31). Catalysed by phosphoenolpyruvate carboxylase: P7228_03540.
(2) Oxaloacetate => (S)-Malate. (S)-Malate + NAD+ <=> Oxaloacetate + NADH + H+ (R00342, EC 1.1.1.37). Catalysed by malate dehydrogenase: mdh (P7228_11875).

Reductive pentose phosphate cycle (Calvin cycle) (module M00165, partly present)
(1) CO2 + D-Ribulose 1,5-bisphosphate => 3-Phospho-D-glycerate. Reaction R00024.
(2) 3-Phospho-D-glycerate => 3-Phospho-D-glyceroyl phosphate. Reaction R01512.
(3) 3-Phospho-D-glyceroyl phosphate => D-Glyceraldehyde 3-phosphate. D-Glyceraldehyde 3-phosphate + Orthophosphate + NAD+ <=> 3-Phospho-D-glyceroyl phosphate + NADH + H+ (R01061, EC 1.2.1.12). Catalysed by glyceraldehyde 3-phosphate dehydrogenase (phosphorylating): gap (P7228_12895).
(4) D-Glyceraldehyde 3-phosphate <=> Glycerone phosphate (R01015, EC 5.3.1.1). Catalysed by triosephosphate isomerase (TIM): tpiA (P7228_14150).
(5) D-Glyceraldehyde 3-phosphate + Glycerone phosphate => D-Fructose 1,6-bisphosphate. Reaction R01068.
(6) D-Fructose 1,6-bisphosphate => D-Fructose 6-phosphate. D-Fructose 1,6-bisphosphate + H2O <=> D-Fructose 6-phosphate + Orthophosphate (R00762, EC 3.1.3.11). Catalysed by fructose-1,6-bisphosphatase II / sedoheptulose-1,7-bisphosphatase: glpX (P7228_06975).
(7) D-Fructose 6-phosphate + D-Glyceraldehyde 3-phosphate <=> D-Erythrose 4-phosphate + D-Xylulose 5-phosphate (R01067, EC 2.2.1.1). Catalysed by transketolase: tkt (P7228_12890).
(8) D-Erythrose 4-phosphate + Glycerone phosphate => Sedoheptulose 1,7-bisphosphate. Reaction R01829.
(9) From the product of step 7: D-Erythrose 4-phosphate + D-Fructose 6-phosphate => Sedoheptulose 7-phosphate + D-Glyceraldehyde 3-phosphate. Sedoheptulose 7-phosphate + D-Glyceraldehyde 3-phosphate <=> D-Erythrose 4-phosphate + D-Fructose 6-phosphate (R08575, EC 2.2.1.2). Catalysed by transaldolase: fsa (P7228_11030).
(10) From the product of step 8: Sedoheptulose 1,7-bisphosphate => Sedoheptulose 7-phosphate. Sedoheptulose 1,7-bisphosphate + H2O <=> Sedoheptulose 7-phosphate + Orthophosphate (R01845, EC 3.1.3.11, 3.1.3.37). Catalysed by fructose-1,6-bisphosphatase II / sedoheptulose-1,7-bisphosphatase: glpX.
(11) Sedoheptulose 7-phosphate + D-Glyceraldehyde 3-phosphate <=> D-Ribose 5-phosphate + D-Xylulose 5-phosphate (R01641, EC 2.2.1.1). Catalysed by transketolase: tkt.
(12) D-Ribose 5-phosphate <=> D-Ribulose 5-phosphate (R01056, EC 5.3.1.6). Catalysed by ribose 5-phosphate isomerase B: rpiB (P7228_13375).
(13) From the product of step 11: D-Xylulose 5-phosphate => D-Ribulose 5-phosphate. D-Ribulose 5-phosphate <=> D-Xylulose 5-phosphate (R01529, EC 5.1.3.1). Catalysed by ribulose-phosphate 3-epimerase: rpe (P7228_05640).
(14) D-Ribulose 5-phosphate => D-Ribulose 1,5-bisphosphate. Reaction R01523.

Further reactions
  Pyruvate => Phosphoenolpyruvate. ATP + Pyruvate + Orthophosphate <=> AMP + Phosphoenolpyruvate + Diphosphate (R00206, EC 2.7.9.1). Catalysed by pyruvate, orthophosphate dikinase: ppdK (P7228_13585).

Modules complete in this genome
  CAM (Crassulacean acid metabolism), dark (M00168)
  CAM (Crassulacean acid metabolism), light (M00169)
